L-isoleucine biosynthesis in Anaerosporobacter mobilis DSM 15930

Class: Amino-acid biosynthesis. Proteins placed by automatic annotation (unreviewed entries).

Sub-pathway: L-isoleucine from 2-oxobutanoate
Step 1 of 4: acetolactate synthase (EC 2.2.1.6). Genes: SAMN02746066_00936 (A0A1M7G9T5), SAMN02746066_00935 (A0A1M7GAM1), SAMN02746066_02915 (A0A1M7KRT4), SAMN02746066_04402 (A0A1M7NDK8)
  2 pyruvate + H(+) = (2S)-2-acetolactate + CO2 [RHEA:25249]
Step 2 of 4: ketol-acid reductoisomerase (NADP(+)) (EC 1.1.1.86); ketol-acid reductoisomerase [NAD(P)(+)] (EC 1.1.1.383). Genes: ilvC (SAMN02746066_02916, A0A1M7KRQ8)
  (2R)-2,3-dihydroxy-3-methylbutanoate + NADP(+) = (2S)-2-acetolactate + NADPH + H(+) [RHEA:22068]
  (2R,3R)-2,3-dihydroxy-3-methylpentanoate + NADP(+) = (S)-2-ethyl-2-hydroxy-3-oxobutanoate + NADPH + H(+) [RHEA:13493]
Step 3 of 4: dihydroxy-acid dehydratase (EC 4.2.1.9). Genes: ilvD (SAMN02746066_04403, A0A1M7NDL6)
  (2R,3R)-2,3-dihydroxy-3-methylpentanoate = (S)-3-methyl-2-oxopentanoate + H2O [RHEA:27694]
  (2R)-2,3-dihydroxy-3-methylbutanoate = 3-methyl-2-oxobutanoate + H2O [RHEA:24809]
Step 4 of 4: branched-chain-amino-acid transaminase (EC 2.6.1.42). Genes: SAMN02746066_00416 (A0A1M7F5D8)
  L-isoleucine + 2-oxoglutarate = (S)-3-methyl-2-oxopentanoate + L-glutamate [RHEA:24801]
  L-leucine + 2-oxoglutarate = 4-methyl-2-oxopentanoate + L-glutamate [RHEA:18321]
  L-valine + 2-oxoglutarate = 3-methyl-2-oxobutanoate + L-glutamate [RHEA:24813]
